Metabolic network rhea_PSEPK of Pseudomonas putida (strain ATCC 47054 / DSM 6125 / CFBP 8728 / NCIMB 11950 / KT2440): one group of reactions.

- ornithine cyclodeaminase: L-proline + NH4(+) <=> L-ornithine [generic compartment 1]. Genes: PP_3533
- ureidoglycolate lyase: urea + glyoxylate <=> (S)-ureidoglycolate [generic compartment 1]. Genes: PP_4288
- argininosuccinate lyase: H(+) + fumarate + L-arginine <=> Argininosuccinic acid [generic compartment 1]. Genes: PP_0184
- imidazole glycerol-phosphate synthase: 5-amino-1-(5-phospho-beta-D-ribosyl)imidazole-4-carboxamide + D-erythro-1-(imidazol-4-yl)glycerol 3-phosphate + H(+) + L-glutamate <=> 5-[(5-phospho-1-deoxy-D-ribulos-1-ylimino)methylamino]-1-(5-phospho-beta-D-ribosyl)imidazole-4-carboxamide + L-glutamine [generic compartment 1]. Genes: PP_0290 or PP_0293
- histidine ammonia-lyase: L-histidine <=> trans-urocanate + NH4(+) [generic compartment 1]. Genes: PP_5032
- ethanolamine ammonia-lyase: ethanolamine <=> NH4(+) + acetaldehyde [generic compartment 1]. Genes: PP_0542

Group: Lyases: carbon-nitrogen lyases (EC 4.3)
